Organism: Sphingobium amiense. Proteins placed by automatic annotation (unreviewed entries).

Sub-pathway: phosphatidylethanolamine from CDP-diacylglycerol
Step 2 of 2: phosphatidylserine decarboxylase (EC 4.1.1.65). Genes: psd (SAMIE_1009490, A0A494W2S3)
  a 1,2-diacyl-sn-glycero-3-phospho-L-serine + H(+) = a 1,2-diacyl-sn-glycero-3-phosphoethanolamine + CO2 [RHEA:20828]

Pathway: phosphatidylethanolamine biosynthesis (phospholipid metabolism) in Sphingobium amiense.
